Organism: Flavobacterium tibetense. Proteins placed by automatic annotation (unreviewed entries).

Sub-pathway: menaquinol from 1,4-dihydroxy-2-naphthoate
Step 1 of 2: 1,4-dihydroxy-2-naphthoate polyprenyltransferase (EC 2.5.1.74). Genes: menA (DPN68_07845, A0A365P1N1)
  an all-trans-polyprenyl diphosphate + 1,4-dihydroxy-2-naphthoate + H(+) = a 2-demethylmenaquinol + CO2 + diphosphate [RHEA:26478]
Step 2 of 2: demethylmenaquinone methyltransferase (EC 2.1.1.163). Genes: menG (DPN68_06995, A0A365P1Q3)
  a 2-demethylmenaquinol + S-adenosyl-L-methionine = a menaquinol + S-adenosyl-L-homocysteine + H(+) [RHEA:42640]

Not placed at a step:
Member: 2-succinyl-5-enolpyruvyl-6-hydroxy-3-cyclohexene-1-carboxylic-acid synthase (EC 2.2.1.9). Genes: menD (DPN68_08150, A0A365P0S9)
  isochorismate + 2-oxoglutarate + H(+) = 5-enolpyruvoyl-6-hydroxy-2-succinyl-cyclohex-3-ene-1-carboxylate + CO2 [RHEA:25593]
Member: 1,4-dihydroxy-2-naphthoyl-CoA synthase (EC 4.1.3.36). Genes: menB (DPN68_07865, A0A365P1F1)
  2-succinylbenzoyl-CoA + H(+) = 1,4-dihydroxy-2-naphthoyl-CoA + H2O [RHEA:26562]

Pathway: menaquinone biosynthesis (quinol/quinone metabolism) in Flavobacterium tibetense.
